UMP biosynthesis via salvage pathway in Sulfurimonas hongkongensis

Class: Pyrimidine metabolism. Proteins placed by automatic annotation (unreviewed entries).

Sub-pathway: UMP from uracil
Step 1 of 1: uracil phosphoribosyltransferase (EC 2.4.2.9). Genes: M947_01115 (T0JQI8)
  UMP + diphosphate = 5-phospho-alpha-D-ribose 1-diphosphate + uracil [RHEA:13017]
